Other glycan degradation - Ciconia boyciana (Oriental stork)
KEGG pathway cboy00511
Organism: Ciconia boyciana (Oriental stork) (Eukaryotes > Animals > Birds > other Neoaves)
Projected from a reference pathway through KEGG orthologs, so not all of it need apply to this organism.
Only part of this genome's gene assignments is listed here.
Class: Metabolism > Glycan biosynthesis and metabolism

Genes:
  NEU1 (140644754): sialidase-1 [K01186; EC 3.2.1.18]
  MAN2C1 (140655232): alpha-mannosidase [K01191; EC 3.2.1.24]
  MANBA (140652404): beta-mannosidase [K01192; EC 3.2.1.25]
  140644272: glucosylceramidase [K01201; EC 3.2.1.45]
  GBA1 (140644273): glucosylceramidase [K01201; EC 3.2.1.45]
  FUCA2 (140649186): alpha-L-fucosidase [K01206; EC 3.2.1.51]
  FUCA1 (140662163): alpha-L-fucosidase [K01206; EC 3.2.1.51]
  ENGASE (140660327): mannosyl-glycoprotein endo-beta-N-acetylglucosaminidase [K01227; EC 3.2.1.96]
  AGA (140652218): N4-(beta-N-acetylglucosaminyl)-L-asparaginase [K01444; EC 3.5.1.26]
  GLB1 (140648160): beta-galactosidase [K12309; EC 3.2.1.23]
  MAN2B1 (140645080): lysosomal alpha-mannosidase [K12311; EC 3.2.1.24]
  MAN2B2 (140652341): epididymis-specific alpha-mannosidase [K12312; EC 3.2.1.24]
  NEU3 (140646659): sialidase-2/3/4 [K12357; EC 3.2.1.18]
  NEU2 (140654411): sialidase-2/3/4 [K12357; EC 3.2.1.18]
  NEU4 (140654769): sialidase-2/3/4 [K12357; EC 3.2.1.18]
  HEXB (140650442): hexosaminidase [K12373; EC 3.2.1.52]
  HEXA (140655937): hexosaminidase [K12373; EC 3.2.1.52]
  140659056: hexosaminidase [K14459; EC 3.2.1.52]
  HEXD (140660522): hexosaminidase [K14459; EC 3.2.1.52]
